Teichoic acid biosynthesis - Acidaminococcus fermentans
KEGG pathway afn00552
Organism: Acidaminococcus fermentans (Prokaryotes > Bacteria > other Bacillota > Acidaminococcus)
Projected from a reference pathway through KEGG orthologs, so not all of it need apply to this organism.
Class: Metabolism > Glycan biosynthesis and metabolism

Teichoic acids (TAs) are a class of cell surface glycopolymers found in the cell wall of Gram-positive bacteria. They are anionic polymers consisting of glycerol phosphate (GroP) or ribitol phosphate (RboP) repeat units linked by phosphodiester bonds. There are two types of teichoic acids: wall teichoic acid (WTA), which is attached to peptidoglycan by a disaccharide linkage unit, and lipoteichoic acid (LTA), which is attached to the plasma membrane by the Glc-DAG anchor. The repat units of both WTA and LTA may further be modified by glycosyl residues and/or D-alanine esters, generating structural variations.

Reactions
  CDP-choline + (FucNAc4N)1 (GalNAc)2 (Glc)1 (Rib-ol)1 (P)1 (PP-Und)1 => (Cho)1 (FucNAc4N)1 (GalNAc)2 (Glc)1 (Rib-ol)1 (P)2 (PP-Und)1. CDP-choline + G13199 <=> CMP + G13200 (R12821, EC 2.7.8.-). Catalysed by lipopolysaccharide cholinephosphotransferase: Acfer_0743.
  di-trans,poly-cis-Undecaprenyl diphosphate => di-trans,poly-cis-Undecaprenyl phosphate. di-trans,poly-cis-Undecaprenyl diphosphate + H2O <=> di-trans,poly-cis-Undecaprenyl phosphate + Orthophosphate (R05627, EC 3.6.1.27). Catalysed by undecaprenyl-diphosphatase: Acfer_0255.
  UDP-N-acetyl-D-glucosamine + di-trans,poly-cis-Undecaprenyl phosphate => N-Acetyl-alpha-D-glucosaminyl-diphospho-ditrans,octacis-undecaprenol. UDP-N-acetyl-D-glucosamine + di-trans,poly-cis-Undecaprenyl phosphate <=> N-Acetyl-alpha-D-glucosaminyl-diphospho-ditrans,octacis-undecaprenol + UMP (R12859, EC 2.7.8.33). Catalysed by UDP-GlcNAc:undecaprenyl-phosphate/decaprenyl-phosphate GlcNAc-1-phosphate transferase: Acfer_1718.
  N-Acetyl-alpha-D-glucosaminyl-diphospho-ditrans,octacis-undecaprenol + UDP-N-acetyl-D-mannosamine => N-Acetyl-beta-D-mannosaminyl-(1->4)-N-acetyl-alpha-D-glucosaminyl-diphospho-ditrans,octacis-undecaprenol. UDP-N-acetyl-D-mannosamine + N-Acetyl-alpha-D-glucosaminyl-diphospho-ditrans,octacis-undecaprenol <=> N-Acetyl-beta-D-mannosaminyl-(1->4)-N-acetyl-alpha-D-glucosaminyl-diphospho-ditrans,octacis-undecaprenol + UDP (R06129, EC 2.4.1.187). Catalysed by N-acetylglucosaminyldiphosphoundecaprenol N-acetyl-beta-D-mannosaminyltransferase: Acfer_0768.

Other genes on the map
  Acfer_0288: cell envelope-related transcriptional attenuator [K01005; EC 2.7.8.-]
  Acfer_0144: cell envelope-related transcriptional attenuator [K01005; EC 2.7.8.-]
